A KEGG organism pathway
Organism: Colias croceus (clouded yellow) (Eukaryotes > Animals > Insects > Lepidoptera)
Derived from the reference map by orthology, which does not show that the pathway is active here.

Reaction sequence 1:
Step 1: beta-D-Glucose 6-phosphate => D-Glucono-1,5-lactone 6-phosphate. beta-D-Glucose 6-phosphate + NADP+ <=> D-Glucono-1,5-lactone 6-phosphate + NADPH + H+ (R02736, EC 1.1.1.363, 1.1.1.49). Catalysed by glucose-6-phosphate 1-dehydrogenase: Zw (123705879). Alternatively: beta-D-Glucose 6-phosphate + NAD+ <=> D-Glucono-1,5-lactone 6-phosphate + NADH + H+ (R10907, EC 1.1.1.363). Catalysed by glucose-6-phosphate 1-dehydrogenase: Zw.
Step 2: D-Glucono-1,5-lactone 6-phosphate => 6-Phospho-D-gluconate. D-Glucono-1,5-lactone 6-phosphate + H2O <=> 6-Phospho-D-gluconate (R02035, EC 3.1.1.31). Catalysed by 6-phosphogluconolactonase: 6pgl (123703166).
Step 3: 6-Phospho-D-gluconate => D-Ribulose 5-phosphate. 6-Phospho-D-gluconate + NADP+ <=> D-Ribulose 5-phosphate + CO2 + NADPH + H+ (R01528, EC 1.1.1.44). Catalysed by 6-phosphogluconate dehydrogenase: Pgd (123705083). Alternatively: 6-Phospho-D-gluconate + NAD+ <=> D-Ribulose 5-phosphate + CO2 + NADH + H+ (R10221, EC 1.1.1.343). Catalysed by 6-phosphogluconate dehydrogenase: Pgd.
Step 4: D-Ribulose 5-phosphate <=> D-Xylulose 5-phosphate (R01529, EC 5.1.3.1). Catalysed by ribulose-phosphate 3-epimerase: Rpe (123693430).
Step 5: From the product of step 3: D-Ribulose 5-phosphate <=> D-Ribose 5-phosphate. D-Ribose 5-phosphate <=> D-Ribulose 5-phosphate (R01056, EC 5.3.1.6). Catalysed by ribose 5-phosphate isomerase A: Rpi (123692066).
Step 6: D-Ribose 5-phosphate + D-Xylulose 5-phosphate <=> Sedoheptulose 7-phosphate + D-Glyceraldehyde 3-phosphate. Sedoheptulose 7-phosphate + D-Glyceraldehyde 3-phosphate <=> D-Ribose 5-phosphate + D-Xylulose 5-phosphate (R01641, EC 2.2.1.1). Catalysed by transketolase: 123700985.
Step 7: Sedoheptulose 7-phosphate + D-Glyceraldehyde 3-phosphate <=> D-Erythrose 4-phosphate + D-Fructose 6-phosphate (R08575, EC 2.2.1.2). Catalysed by transaldolase: Taldo (123692061).
Step 8: D-Erythrose 4-phosphate + D-Xylulose 5-phosphate <=> D-Fructose 6-phosphate + D-Glyceraldehyde 3-phosphate. D-Fructose 6-phosphate + D-Glyceraldehyde 3-phosphate <=> D-Erythrose 4-phosphate + D-Xylulose 5-phosphate (R01067, EC 2.2.1.1). Catalysed by transketolase: 123700985.
Step 9: D-Fructose 6-phosphate <=> alpha-D-Glucose 6-phosphate. alpha-D-Glucose 6-phosphate <=> D-Fructose 6-phosphate (R13199, EC 5.3.1.9). Catalysed by glucose-6-phosphate isomerase: Pgi (123701660).
Step 10: alpha-D-Glucose 6-phosphate <=> beta-D-Glucose 6-phosphate (R02739, EC 5.3.1.9). Catalysed by glucose-6-phosphate isomerase: Pgi.

Further reactions:
D-Fructose 6-phosphate => D-Fructose 1,6-bisphosphate. ATP + D-Fructose 6-phosphate <=> ADP + D-Fructose 1,6-bisphosphate (R00756, EC 2.7.1.11). Catalysed by 6-phosphofructokinase 1: Pfk (123697309).
D-Fructose 1,6-bisphosphate <=> D-Glyceraldehyde 3-phosphate. D-Fructose 1,6-bisphosphate <=> Glycerone phosphate + D-Glyceraldehyde 3-phosphate (R01068, EC 4.1.2.13). Catalysed by fructose-bisphosphate aldolase, class I: 123700153, 123700155, 123700502.
D-Ribose 5-phosphate <=> 5-Phospho-alpha-D-ribose 1-diphosphate. ATP + D-Ribose 5-phosphate <=> AMP + 5-Phospho-alpha-D-ribose 1-diphosphate (R01049, EC 2.7.6.1). Catalysed by ribose-phosphate pyrophosphokinase: Prps (123698561), 123698652.
D-Fructose 1,6-bisphosphate => D-Fructose 6-phosphate. D-Fructose 1,6-bisphosphate + H2O <=> D-Fructose 6-phosphate + Orthophosphate (R00762, EC 3.1.3.11). Catalysed by fructose-1,6-bisphosphatase I: fbp (123698575).
alpha-D-Glucose 6-phosphate <=> beta-D-Fructose 6-phosphate (R02740, EC 5.3.1.9). Catalysed by glucose-6-phosphate isomerase: Pgi.
D-Glycerate => 2-Phospho-D-glycerate. D-Glycerate + ATP <=> 2-Phospho-D-glycerate + ADP (R08572, EC 2.7.1.165). Catalysed by glycerate 2-kinase: 123702941.
D-Glucose => D-Glucono-1,5-lactone. D-Glucose + Quinone <=> D-Glucono-1,5-lactone + Hydroquinone (R00305, EC 1.1.5.9). Catalysed by glucose 1-dehydrogenase (FAD, quinone): Gld (123700079), 123700134, 123700187.
D-Ribose <=> D-Ribose 5-phosphate. ATP + D-Ribose <=> ADP + D-Ribose 5-phosphate (R01051, EC 2.7.1.15). Catalysed by ribokinase: 123697182.
alpha-D-Ribose 1-phosphate <=> D-Ribose 5-phosphate (R01057, EC 5.4.2.2, 5.4.2.7). Catalysed by phosphoglucomutase: Pgm1 (123697826); phosphoglucomutase / phosphopentomutase: Pgm2a (123693555).
Sedoheptulose => Sedoheptulose 7-phosphate. ATP + Sedoheptulose <=> ADP + Sedoheptulose 7-phosphate (R01844, EC 2.7.1.14). Catalysed by sedoheptulokinase: 123698261.
2-Deoxy-D-ribose 1-phosphate <=> 2-Deoxy-D-ribose 5-phosphate (R02749, EC 5.4.2.7). Catalysed by phosphoglucomutase / phosphopentomutase: Pgm2a.
2-Deoxy-D-ribose 5-phosphate <=> D-Glyceraldehyde 3-phosphate. 2-Deoxy-D-ribose 5-phosphate <=> D-Glyceraldehyde 3-phosphate + Acetaldehyde (R01066, EC 4.1.2.4). Catalysed by deoxyribose-phosphate aldolase: Dera (123692494).
Deoxyribose <=> 2-Deoxy-D-ribose 5-phosphate. 2-Deoxy-D-ribose 5-phosphate + ADP <=> Deoxyribose + ATP (R02750, EC 2.7.1.15). Catalysed by ribokinase: 123697182.

This pathway is Pentose phosphate pathway - Colias croceus (clouded yellow).
KEGG pathway ccrc00030
Class: Metabolism > Carbohydrate metabolism

The pentose phosphate pathway is a process of glucose turnover that produces NADPH as reducing equivalents and pentoses as essential parts of nucleotides. There are two different phases in the pathway. One is irreversible oxidative phase in which glucose-6P is converted to ribulose-5P by oxidative decarboxylation, and NADPH is generated. The other is reversible non-oxidative phase in which phosphorylated sugars are interconverted to generate xylulose-5P, ribulose-5P, and ribose-5P. Phosphoribosyl pyrophosphate (PRPP) formed from ribose-5P is an activated compound used in the biosynthesis of histidine and purine/pyrimidine nucleotides. This pathway map also shows the Entner-Doudoroff pathway where 6-P-gluconate is dehydrated and then cleaved into pyruvate and glyceraldehyde-3P.

Modules complete in this genome:
Pentose phosphate pathway (Pentose phosphate cycle) (M00004)
PRPP biosynthesis, ribose-5P => PRPP (M00005)
Pentose phosphate pathway, oxidative phase, glucose-6P => ribulose-5P (M00006)
Pentose phosphate pathway, non-oxidative phase, fructose-6P => ribose-5P (M00007)
